GMP biosynthesis in Klebsiella michiganensis KCTC 1686

Class: Purine metabolism. Proteins placed by automatic annotation (unreviewed entries).

Sub-pathway: GMP from XMP (L-Gln route)
Step 1 of 1: GMP synthase (glutamine-hydrolyzing) (EC 6.3.5.2). Genes: guaA (KOX_27215, A0A0H3HF76)
  XMP + L-glutamine + ATP + H2O = GMP + L-glutamate + AMP + diphosphate + 2 H(+) [RHEA:11680]
